Organism: Salix purpurea
Source: PlantRegMap
Method: promoter scan with the factor's binding motif, no further support

Genes with the motif in their promoter (420):
SapurV1A.0001s1750, SapurV1A.0001s2920, SapurV1A.0003s0140, SapurV1A.0003s0260, SapurV1A.0006s0290, SapurV1A.0006s0540, SapurV1A.0006s0770, SapurV1A.0006s1250, SapurV1A.0007s0520, SapurV1A.0007s0560, SapurV1A.0007s1120, SapurV1A.0008s0570, SapurV1A.0009s0940, SapurV1A.0009s1290, SapurV1A.0009s1300, SapurV1A.0010s0220, SapurV1A.0010s0970, SapurV1A.0010s1180, SapurV1A.0011s0450, SapurV1A.0012s0140, SapurV1A.0013s0700, SapurV1A.0014s0080, SapurV1A.0014s0470, SapurV1A.0014s1070, SapurV1A.0016s0080,
SapurV1A.0016s0090, SapurV1A.0017s0020, SapurV1A.0017s0340, SapurV1A.0018s0560, SapurV1A.0019s0570, SapurV1A.0019s0700, SapurV1A.0019s1100, SapurV1A.0020s0010, SapurV1A.0020s0310, SapurV1A.0020s0340, SapurV1A.0020s0600, SapurV1A.0020s0610, SapurV1A.0021s0930, SapurV1A.0023s0520, SapurV1A.0023s0890, SapurV1A.0025s0790, SapurV1A.0027s0570, SapurV1A.0029s0280, SapurV1A.0029s0510, SapurV1A.0031s0030, SapurV1A.0032s0270, SapurV1A.0033s0260, SapurV1A.0033s0710, SapurV1A.0036s0800, SapurV1A.0037s0690,
SapurV1A.0038s0170, SapurV1A.0039s0130, SapurV1A.0040s0010, SapurV1A.0040s0560, SapurV1A.0041s0180, SapurV1A.0042s0430, SapurV1A.0047s0140, SapurV1A.0048s0320, SapurV1A.0049s0010, SapurV1A.0049s0170, SapurV1A.0056s0070, SapurV1A.0056s0440, SapurV1A.0058s0010, SapurV1A.0058s0020, SapurV1A.0058s0670, SapurV1A.0065s0420, SapurV1A.0065s0450, SapurV1A.0065s0700, SapurV1A.0066s0120, SapurV1A.0067s0290, SapurV1A.0068s0140, SapurV1A.0068s0320, SapurV1A.0070s0280, SapurV1A.0070s0590, SapurV1A.0070s0610,
SapurV1A.0071s0690, SapurV1A.0073s0050, SapurV1A.0073s0390, SapurV1A.0074s0380, SapurV1A.0075s0040, SapurV1A.0075s0050, SapurV1A.0076s0160, SapurV1A.0076s0170, SapurV1A.0076s0340, SapurV1A.0076s0480, SapurV1A.0077s0120, SapurV1A.0077s0410, SapurV1A.0079s0360, SapurV1A.0081s0640, SapurV1A.0082s0300, SapurV1A.0083s0410, SapurV1A.0084s0440, SapurV1A.0084s0470, SapurV1A.0085s0420, SapurV1A.0086s0650, SapurV1A.0088s0470, SapurV1A.0089s0720, SapurV1A.0092s0010, SapurV1A.0092s0020, SapurV1A.0098s0270,
SapurV1A.0100s0110, SapurV1A.0102s0280, SapurV1A.0102s0310, SapurV1A.0102s0400, SapurV1A.0108s0120, SapurV1A.0109s0070, SapurV1A.0110s0210, SapurV1A.0110s0240, SapurV1A.0114s0300, SapurV1A.0117s0140, SapurV1A.0118s0270, SapurV1A.0122s0240, SapurV1A.0123s0470, SapurV1A.0123s0480, SapurV1A.0124s0160, SapurV1A.0132s0150, SapurV1A.0133s0460, SapurV1A.0135s0030, SapurV1A.0136s0170, SapurV1A.0141s0290, SapurV1A.0143s0180, SapurV1A.0146s0030, SapurV1A.0149s0510, SapurV1A.0151s0300, SapurV1A.0151s0320,
SapurV1A.0159s0350, SapurV1A.0161s0300, SapurV1A.0163s0210, SapurV1A.0168s0210, SapurV1A.0168s0230, SapurV1A.0172s0210, SapurV1A.0172s0260, SapurV1A.0179s0290, SapurV1A.0185s0340, SapurV1A.0190s0290, SapurV1A.0194s0200, SapurV1A.0195s0060, SapurV1A.0195s0220, SapurV1A.0207s0160, SapurV1A.0209s0220, SapurV1A.0210s0060, SapurV1A.0214s0340, SapurV1A.0215s0410, SapurV1A.0219s0230, SapurV1A.0226s0200, SapurV1A.0228s0120, SapurV1A.0232s0060, SapurV1A.0239s0400, SapurV1A.0241s0110, SapurV1A.0242s0040,
SapurV1A.0243s0160, SapurV1A.0246s0040, SapurV1A.0250s0060, SapurV1A.0250s0240, SapurV1A.0255s0220, SapurV1A.0258s0220, SapurV1A.0259s0020, SapurV1A.0259s0120, SapurV1A.0261s0150, SapurV1A.0264s0110, SapurV1A.0268s0140, SapurV1A.0270s0300, SapurV1A.0272s0100, SapurV1A.0275s0130, SapurV1A.0277s0250, SapurV1A.0278s0260, SapurV1A.0279s0040, SapurV1A.0279s0050, SapurV1A.0282s0140, SapurV1A.0283s0120, SapurV1A.0283s0130, SapurV1A.0283s0280, SapurV1A.0285s0080, SapurV1A.0285s0280, SapurV1A.0292s0260,
SapurV1A.0294s0180, SapurV1A.0299s0150, SapurV1A.0301s0030, SapurV1A.0305s0040, SapurV1A.0307s0140, SapurV1A.0308s0050, SapurV1A.0308s0110, SapurV1A.0312s0020, SapurV1A.0312s0080, SapurV1A.0321s0260, SapurV1A.0331s0190, SapurV1A.0338s0020, SapurV1A.0342s0210, SapurV1A.0345s0190, SapurV1A.0348s0190, SapurV1A.0350s0120, SapurV1A.0356s0200, SapurV1A.0357s0040, SapurV1A.0357s0170, SapurV1A.0359s0270, SapurV1A.0362s0170, SapurV1A.0367s0050, SapurV1A.0367s0060, SapurV1A.0367s0110, SapurV1A.0369s0210,
SapurV1A.0372s0030, SapurV1A.0376s0060, SapurV1A.0377s0030, SapurV1A.0379s0280, SapurV1A.0382s0060, SapurV1A.0382s0070, SapurV1A.0388s0010, SapurV1A.0391s0260, SapurV1A.0394s0120, SapurV1A.0395s0180, SapurV1A.0395s0230, SapurV1A.0400s0130, SapurV1A.0403s0010, SapurV1A.0404s0090, SapurV1A.0407s0270, SapurV1A.0408s0170, SapurV1A.0409s0100, SapurV1A.0417s0140, SapurV1A.0424s0020, SapurV1A.0425s0120, SapurV1A.0435s0070, SapurV1A.0437s0110, SapurV1A.0442s0050, SapurV1A.0442s0360, SapurV1A.0445s0210,
SapurV1A.0458s0040, SapurV1A.0458s0300, SapurV1A.0460s0070, SapurV1A.0475s0030, SapurV1A.0476s0060, SapurV1A.0478s0160, SapurV1A.0482s0030, SapurV1A.0484s0030, SapurV1A.0486s0190, SapurV1A.0489s0220, SapurV1A.0491s0070, SapurV1A.0492s0040, SapurV1A.0500s0090, SapurV1A.0500s0110, SapurV1A.0501s0150, SapurV1A.0504s0300, SapurV1A.0510s0110, SapurV1A.0512s0050, SapurV1A.0514s0090, SapurV1A.0516s0140, SapurV1A.0517s0100, SapurV1A.0518s0280, SapurV1A.0520s0010, SapurV1A.0522s0090, SapurV1A.0529s0160,
SapurV1A.0531s0190, SapurV1A.0542s0010, SapurV1A.0544s0190, SapurV1A.0545s0150, SapurV1A.0564s0020, SapurV1A.0564s0050, SapurV1A.0575s0110, SapurV1A.0577s0250, SapurV1A.0584s0040, SapurV1A.0589s0010, SapurV1A.0589s0020, SapurV1A.0593s0070, SapurV1A.0594s0170, SapurV1A.0596s0200, SapurV1A.0603s0010, SapurV1A.0613s0140, SapurV1A.0615s0220, SapurV1A.0618s0070, SapurV1A.0618s0080, SapurV1A.0618s0110, SapurV1A.0620s0100, SapurV1A.0621s0160, SapurV1A.0635s0170, SapurV1A.0645s0070, SapurV1A.0650s0060,
SapurV1A.0651s0080, SapurV1A.0652s0040, SapurV1A.0669s0120, SapurV1A.0672s0110, SapurV1A.0684s0140, SapurV1A.0691s0140, SapurV1A.0699s0270, SapurV1A.0701s0030, SapurV1A.0701s0060, SapurV1A.0701s0070, SapurV1A.0710s0090, SapurV1A.0710s0100, SapurV1A.0725s0140, SapurV1A.0729s0030, SapurV1A.0749s0110, SapurV1A.0751s0010, SapurV1A.0756s0060, SapurV1A.0758s0020, SapurV1A.0769s0070, SapurV1A.0769s0080, SapurV1A.0794s0090, SapurV1A.0794s0130, SapurV1A.0797s0010, SapurV1A.0805s0190, SapurV1A.0807s0100,
SapurV1A.0812s0030, SapurV1A.0817s0040, SapurV1A.0823s0210, SapurV1A.0827s0040, SapurV1A.0832s0160, SapurV1A.0845s0120, SapurV1A.0845s0140, SapurV1A.0854s0080, SapurV1A.0862s0090, SapurV1A.0869s0100, SapurV1A.0874s0040, SapurV1A.0886s0030, SapurV1A.0894s0170, SapurV1A.0902s0120, SapurV1A.0918s0170, SapurV1A.0919s0040, SapurV1A.0919s0080, SapurV1A.0923s0030, SapurV1A.0927s0060, SapurV1A.0984s0040, SapurV1A.1011s0050, SapurV1A.1019s0050, SapurV1A.1036s0050, SapurV1A.1038s0080, SapurV1A.1038s0100,
SapurV1A.1069s0050, SapurV1A.1071s0080, SapurV1A.1073s0010, SapurV1A.1076s0040, SapurV1A.1083s0110, SapurV1A.1083s0120, SapurV1A.1130s0080, SapurV1A.1131s0010, SapurV1A.1148s0060, SapurV1A.1156s0030, SapurV1A.1164s0040, SapurV1A.1164s0110, SapurV1A.1200s0130, SapurV1A.1208s0080, SapurV1A.1209s0030, SapurV1A.1210s0030, SapurV1A.1210s0040, SapurV1A.1237s0120, SapurV1A.1248s0060, SapurV1A.1249s0040, SapurV1A.1249s0150, SapurV1A.1263s0100, SapurV1A.1280s0020, SapurV1A.1290s0060, SapurV1A.1304s0070,
SapurV1A.1305s0040, SapurV1A.1314s0030, SapurV1A.1335s0020, SapurV1A.1344s0060, SapurV1A.1356s0150, SapurV1A.1381s0030, SapurV1A.1409s0120, SapurV1A.1409s0130, SapurV1A.1418s0020, SapurV1A.1422s0040, SapurV1A.1438s0110, SapurV1A.1440s0070, SapurV1A.1456s0030, SapurV1A.1481s0020, SapurV1A.1494s0050, SapurV1A.1523s0040, SapurV1A.1575s0040, SapurV1A.1591s0030, SapurV1A.1648s0090, SapurV1A.1650s0010, SapurV1A.1650s0020, SapurV1A.1651s0080, SapurV1A.1652s0010, SapurV1A.1663s0010, SapurV1A.1686s0010,
SapurV1A.1798s0030, SapurV1A.1811s0010, SapurV1A.1815s0010, SapurV1A.1833s0010, SapurV1A.1854s0010, SapurV1A.1923s0040, SapurV1A.1924s0020, SapurV1A.1944s0010, SapurV1A.1973s0030, SapurV1A.2050s0020, SapurV1A.2148s0010, SapurV1A.2296s0020, SapurV1A.2301s0010, SapurV1A.2349s0030, SapurV1A.2371s0030, SapurV1A.2520s0010, SapurV1A.2534s0020, SapurV1A.2563s0010, SapurV1A.2640s0020, SapurV1A.2648s0010, SapurV1A.2760s0010, SapurV1A.2798s0010, SapurV1A.2960s0010, SapurV1A.2986s0010, SapurV1A.2986s0020,
SapurV1A.3029s0020, SapurV1A.3078s0020, SapurV1A.3357s0010, SapurV1A.3524s0010, SapurV1A.3526s0020, SapurV1A.3635s0020, SapurV1A.3735s0010, SapurV1A.3749s0020, SapurV1A.3764s0010, SapurV1A.3815s0030, SapurV1A.4081s0020, SapurV1A.4158s0020, SapurV1A.4471s0010, SapurV1A.4690s0010, SapurV1A.4701s0020, SapurV1A.5204s0010, SapurV1A.6276s0030, SapurV1A.6323s0010, SapurV1A.7175s0010, SapurV1A.8203s0010

Regulon: SapurV1A.0235s0100 targets
